Organism: Fusarium pseudoanthophilum. Proteins placed by automatic annotation (unreviewed entries).

Member: thymidylate synthase (EC 2.1.1.45). Genes: FPANT_10510 (A0A8H5KRL8)
  dUMP + (6R)-5,10-methylene-5,6,7,8-tetrahydrofolate = 7,8-dihydrofolate + dTMP [RHEA:12104]

Pathway: dTTP biosynthesis (pyrimidine metabolism) in Fusarium pseudoanthophilum.
